Pathway: Streptomycin biosynthesis - Sanguibacter keddieii
KEGG pathway ske00521
Organism: Sanguibacter keddieii (Prokaryotes > Bacteria > Actinomycetota > Sanguibacter)
Projected from a reference pathway through KEGG orthologs, so not all of it need apply to this organism.
Class: Metabolism > Biosynthesis of other secondary metabolites

dTDP-L-Rha biosynthesis, Glc-1P => dTDP-L-Rha (module M00793, complete in this genome)
Step 1: D-Glucose 1-phosphate => dTDP-glucose. dTTP + D-Glucose 1-phosphate <=> Diphosphate + dTDP-glucose (R02328, EC 2.7.7.24). Catalysed by glucose-1-phosphate thymidylyltransferase: Sked_09040.
Step 2: dTDP-glucose => dTDP-4-oxo-6-deoxy-D-glucose. dTDP-glucose <=> dTDP-4-oxo-6-deoxy-D-glucose + H2O (R06513, EC 4.2.1.46). Catalysed by dTDP-glucose 4,6-dehydratase: Sked_08920.
Step 3: dTDP-4-oxo-6-deoxy-D-glucose <=> dTDP-4-dehydro-beta-L-rhamnose (R06514, EC 5.1.3.13). Catalysed by dTDP-4-dehydrorhamnose 3,5-epimerase: Sked_09020.
Step 4: dTDP-4-dehydro-beta-L-rhamnose => dTDP-L-rhamnose. dTDP-L-rhamnose + NADP+ <=> dTDP-4-dehydro-beta-L-rhamnose + NADPH + H+ (R02777, EC 1.1.1.133). Catalysed by dTDP-4-dehydrorhamnose reductase: Sked_09030.

Further reactions
* D-Glucose 1-phosphate <=> D-Glucose 6-phosphate (R08639, EC 5.4.2.2). Catalysed by phosphoglucomutase: Sked_01520.
* D-Glucose 6-phosphate <=> 1D-myo-Inositol 3-phosphate (R07324, EC 5.5.1.4). Catalysed by myo-inositol-1-phosphate synthase: Sked_37840.
* 1D-myo-Inositol 3-phosphate => myo-Inositol. 1D-myo-Inositol 3-phosphate + H2O <=> myo-Inositol + Orthophosphate (R01187, EC 3.1.3.25). Catalysed by myo-inositol-1(or 4)-monophosphatase: Sked_16090.
* D-Glucose => D-Glucose 6-phosphate. ATP + D-Glucose <=> ADP + D-Glucose 6-phosphate (R00299, EC 2.7.1.2). Catalysed by glucokinase: Sked_00680, Sked_15770, Sked_01960.

Modules complete in this genome
* dTDP-L-Rha biosynthesis, Glc-1P => dTDP-L-Rha (M00793)
